L-lysine biosynthesis via DAP pathway in Rhodococcus erythropolis PR4

Class: Amino-acid biosynthesis. Proteins placed by automatic annotation (unreviewed entries).

Sub-pathway: (S)-tetrahydrodipicolinate from L-aspartate
Step 1 of 4: aspartate kinase (EC 2.7.2.4). Genes: ask (RER_04140, C0ZN70)
  L-aspartate + ATP = 4-phospho-L-aspartate + ADP [RHEA:23776]
Step 2 of 4: aspartate-semialdehyde dehydrogenase (EC 1.2.1.11). Genes: asd (RER_04150, C0ZN71)
  L-aspartate 4-semialdehyde + phosphate + NADP(+) = 4-phospho-L-aspartate + NADPH + H(+) [RHEA:24284]
Step 3 of 4: 4-hydroxy-tetrahydrodipicolinate synthase (EC 4.3.3.7). Genes: dapA (RER_27320, C0ZYK5)
  L-aspartate 4-semialdehyde + pyruvate = (2S,4S)-4-hydroxy-2,3,4,5-tetrahydrodipicolinate + H2O + H(+) [RHEA:34171]
Step 4 of 4: 4-hydroxy-tetrahydrodipicolinate reductase (EC 1.17.1.8). Genes: dapB (RER_26900, C0ZYG3)
  (S)-2,3,4,5-tetrahydrodipicolinate + NADP(+) + H2O = (2S,4S)-4-hydroxy-2,3,4,5-tetrahydrodipicolinate + NADPH + H(+) [RHEA:35331]
  (S)-2,3,4,5-tetrahydrodipicolinate + NAD(+) + H2O = (2S,4S)-4-hydroxy-2,3,4,5-tetrahydrodipicolinate + NADH + H(+) [RHEA:35323]

Sub-pathway: L-lysine from DL-2,6-diaminopimelate
Step 1 of 1: diaminopimelate decarboxylase (EC 4.1.1.20). Genes: lysA (RER_38610, C1A1T4), lysA (RER_39230, C1A1Z6)
  meso-2,6-diaminopimelate + H(+) = L-lysine + CO2 [RHEA:15101]

Sub-pathway: LL-2,6-diaminopimelate from (S)-tetrahydrodipicolinate (succinylase route)
Step 1 of 3: 2,3,4,5-tetrahydropyridine-2,6-dicarboxylate N-succinyltransferase (EC 2.3.1.117). Genes: dapD (RER_41720, C1A2P5)
  (S)-2,3,4,5-tetrahydrodipicolinate + succinyl-CoA + H2O = (S)-2-succinylamino-6-oxoheptanedioate + CoA [RHEA:17325]
